Organism: Sorghum bicolor
Source: PlantRegMap
Method: promoter motif matches that lie in conserved elements or pass the FunTFBS conservation filter

Targets with a functional binding site (FunTFBS) (17):
Sobic.001G021300, Sobic.001G176400, Sobic.001G432300, Sobic.002G326650, Sobic.002G328600, Sobic.003G214200, Sobic.003G375700, Sobic.004G115000, Sobic.004G323700, Sobic.005G001400, Sobic.006G092700, Sobic.007G144900, Sobic.009G020500, Sobic.009G248500, Sobic.010G090500, Sobic.010G115500, Sobic.010G191700

Targets with a motif in a conserved element (66):
Sobic.001G049800, Sobic.001G111366, Sobic.001G186800, Sobic.001G220000, Sobic.001G230500, Sobic.001G267100, Sobic.001G293633, Sobic.001G362200, Sobic.001G439000, Sobic.001G506033, Sobic.002G144800, Sobic.002G145400, Sobic.002G165200, Sobic.002G326000, Sobic.002G350700, Sobic.003G040400, Sobic.003G084800, Sobic.003G166400, Sobic.003G211200, Sobic.003G225000, Sobic.003G233900, Sobic.003G312600, Sobic.003G320200, Sobic.003G409850, Sobic.003G417700,
Sobic.004G013300, Sobic.004G058900, Sobic.004G101000, Sobic.004G279200, Sobic.004G316500, Sobic.004G335500, Sobic.005G013901, Sobic.005G153300, Sobic.006G011100, Sobic.006G031900, Sobic.006G047100, Sobic.006G075500, Sobic.006G084800, Sobic.006G114800, Sobic.006G126800, Sobic.006G137000, Sobic.006G143200, Sobic.006G143300, Sobic.006G144500, Sobic.006G174975, Sobic.006G188200, Sobic.007G034000, Sobic.007G042600, Sobic.007G042700, Sobic.007G051200,
Sobic.007G054500, Sobic.007G091900, Sobic.007G110300, Sobic.007G131500, Sobic.008G041900, Sobic.008G048400, Sobic.008G088400, Sobic.008G130100, Sobic.009G027200, Sobic.009G052800, Sobic.009G135400, Sobic.009G192300, Sobic.010G006400, Sobic.010G039150, Sobic.010G220700, Sobic.010G242600

Regulon: Sobic.003G121400 targets
